23S rRNA modification in Oryzomicrobium terrae TPP412

Genome GCF_008274805.1 (Betaproteobacteria); 9 of 12 orthologous groups present.

- RlmE, 23S rRNA U2552 (ribose-2'-O)-methylase RlmE/FtsJ (COG0293; EC 2.1.1.166): OTERR_RS05520 (WP_054622403.1, 206 aa)
  uridine(2552) in 23S rRNA + S-adenosyl-L-methionine = 2'-O-methyluridine(2552) in 23S rRNA + S-adenosyl-L-homocysteine + H(+)
- RlmF, 23S rRNA A1618 N6-methylase RlmF (COG3129; EC 2.1.1.181): OTERR_RS10575 (WP_149425727.1, 422 aa)
  adenosine(1618) in 23S rRNA + S-adenosyl-L-methionine = N(6)-methyladenosine(1618) in 23S rRNA + S-adenosyl-L-homocysteine + H(+)
- RlmH, 23S rRNA pseudoU1915 N3-methylase RlmH (COG1576; EC 2.1.1.177): OTERR_RS14660 (WP_054620324.1, 156 aa)
  pseudouridine(1915) in 23S rRNA + S-adenosyl-L-methionine = N(3)-methylpseudouridine(1915) in 23S rRNA + S-adenosyl-L-homocysteine + H(+)
- RlmJ, 23S rRNA A2030 N6-methylase RlmJ (COG2961; EC 2.1.1.266): OTERR_RS11420 (WP_149425828.1, 291 aa)
  adenosine(2030) in 23S rRNA + S-adenosyl-L-methionine = N(6)-methyladenosine(2030) in 23S rRNA + S-adenosyl-L-homocysteine + H(+)
- RlmK, 23S rRNA G2069 N7-methylase RlmK or C1962 C5-methylase RlmI (COG1092; EC 2.1.1.264): OTERR_RS01505 (WP_149424635.1, 402 aa), OTERR_RS14295 (WP_149426161.1, 343 aa)
  guanosine(2069) in 23S rRNA + S-adenosyl-L-methionine = N(2)-methylguanosine(2069) in 23S rRNA + S-adenosyl-L-homocysteine + H(+)
- RlmL, 23S rRNA G2445 N2-methylase RlmL (COG0116; EC 2.1.1.173): OTERR_RS14925 (WP_149426248.1, 403 aa)
  guanosine(2445) in 23S rRNA + S-adenosyl-L-methionine = N(2)-methylguanosine(2445) in 23S rRNA + S-adenosyl-L-homocysteine + H(+)
- RlmN, 23S rRNA A2503 and tRNA A37 adenine C2-methylase RlmN (COG0820; EC 2.1.1.192): OTERR_RS09625 (WP_054621086.1, 376 aa), OTERR_RS15325 (WP_149426299.1, 357 aa)
  (1) adenosine(2503) in 23S rRNA + 2 reduced [2Fe-2S]-[ferredoxin] + 2 S-adenosyl-L-methionine = 2-methyladenosine(2503) in 23S rRNA + 5'-deoxyadenosine + L-methionine + 2 oxidized [2Fe-2S]-[ferredoxin] + S-adenosyl-L-homocysteine. (2) adenosine(37) in tRNA + 2 reduced [2Fe-2S]-[ferredoxin] + 2 S-adenosyl-L-methionine = 2-methyladenosine(37) in tRNA + 5'-deoxyadenosine + L-methionine + 2 oxidized [2Fe-2S]-[ferredoxin] + S-adenosyl-L-homocysteine
- RlhA, 23S rRNA C2501 and tRNA U34 5'-hydroxylation protein RlhA/YrrN/YrrO (COG0826): OTERR_RS00860 (WP_149424561.1, 344 aa), OTERR_RS00865 (WP_246154241.1, 315 aa), OTERR_RS01735 (WP_149424664.1, 645 aa), OTERR_RS14645 (WP_281290336.1, 446 aa)
- RluA, 23S rRNA- or tRNA-specific pseudouridine synthase RluA (COG0564; EC 5.4.99.28;EC 5.4.99.29): OTERR_RS06240 (WP_281290361.1, 306 aa), OTERR_RS07360 (WP_149425316.1, 269 aa), OTERR_RS07810 (WP_149425374.1, 325 aa), OTERR_RS11225 (WP_054622048.1, 224 aa)
  uridine(32) in tRNA = pseudouridine(32) in tRNA; uridine(746) in 23S rRNA = pseudouridine(746) in 23S rRNA
Not found in this genome: RlmM (COG2933), MrnC (COG1939), YhaM (COG3481)
